Lipid metabolism > lipid degradation > fatty acid degradation > alternative beta-oxidation
Physcomitrium patens, MapMan bin assignment (PLAZA 5.0)

Identifier: 5.7.3.3
Parent bin: Lipid metabolism > lipid degradation > fatty acid degradation
Child terms with annotated genes: Lipid metabolism > lipid degradation > fatty acid degradation > alternative beta-oxidation > monofunctional enoyl-CoA hydratase (1); Lipid metabolism > lipid degradation > fatty acid degradation > alternative beta-oxidation > monofunctionial hydroxyacyl-CoA dehydrogenase (2)

Lipid metabolism > lipid degradation > fatty acid degradation > alternative beta-oxidation > monofunctional enoyl-CoA hydratase (1):
LOC112281828

Lipid metabolism > lipid degradation > fatty acid degradation > alternative beta-oxidation > monofunctionial hydroxyacyl-CoA dehydrogenase (2):
LOC112275099, LOC112295055
